Organism: Deinococcus phoenicis. Proteins placed by automatic annotation (unreviewed entries).

Sub-pathway: L-glutamate 5-semialdehyde from L-glutamate
Step 1 of 2: glutamate 5-kinase (EC 2.7.2.11). Genes: proB (DEIPH_ctg024orf0021, A0A016QQP8)
  L-glutamate + ATP = L-glutamyl 5-phosphate + ADP [RHEA:14877]
Step 2 of 2: glutamate-5-semialdehyde dehydrogenase (EC 1.2.1.41). Genes: proA (DEIPH_ctg024orf0022, A0A016QRK7)
  L-glutamate 5-semialdehyde + phosphate + NADP(+) = L-glutamyl 5-phosphate + NADPH + H(+) [RHEA:19541]

Sub-pathway: L-proline from L-glutamate 5-semialdehyde
Step 1 of 1: pyrroline-5-carboxylate reductase (EC 1.5.1.2). Genes: proC (DEIPH_ctg025orf0213, A0A016QR14)
  L-proline + NAD(+) = (S)-1-pyrroline-5-carboxylate + NADH + 2 H(+) [RHEA:14105]
  L-proline + NADP(+) = (S)-1-pyrroline-5-carboxylate + NADPH + 2 H(+) [RHEA:14109]

Pathway: L-proline biosynthesis (amino-acid biosynthesis) in Deinococcus phoenicis.
